EMBL GEMs Pseudoalteromonas spongiae UST010723 006: NAD Metabolism
Organism: Pseudoalteromonas spongiae UST010723 006
5 reactions and 4 genes.
The model file names no subsystems; reactions are grouped by the subsystem or pathway that their identifiers have in BiGG, VMH, KEGG or MetaCyc, so a group may be only a fragment of its pathway.

reaction | equation | compartment | EC | gene rule | PMID
NADS2: Nicotinate-mononucleotide adenylyltransferase | ATP + Deamino-NAD+ + L-Glutamine + H2O => AMP + L-Glutamate + H+ + NAD+ + Diphosphate | cytosol | 6.3.5.1 | WP_010561338.1 | -
NMNHYD: Nicotinamide ribonucleotide phosphohydrolase | H2O + NMN => Phosphate + N Ribosylnicotinamide C11H15N2O5 | cytosol | 3.1.3.5 | WP_010560047.1 or WP_010560530.1 or WP_010561547.1 | -
NP1: Nucleotide phosphatase | H+ + Nicotinate + Alpha-D-Ribose 1-phosphate => Phosphate + Nicotinate D-ribonucleoside | cytosol | 2.4.2.1 | - | -
NICRNS: Nicotinate D-ribonucleotide synthase (ATP) | ATP + Nicotinate D-ribonucleoside => ADP + H+ + Nicotinate D-ribonucleotide | cytosol | 2.7.1.173 | WP_010560047.1 or WP_010560530.1 | -
NT5C: 5'-nucleotidase | H2O + Nicotinate D-ribonucleotide => Phosphate + Nicotinate D-ribonucleoside | cytosol | 3.1.3.5 | WP_010561547.1 | -

Genes: WP_010561338.1, WP_010560047.1, WP_010560530.1, WP_010561547.1